Thiamine biosynthesis in Pseudooceanicola algae Lw-13e

Genome GCF_003590145.2 (Alphaproteobacteria); 6 of 11 orthologous groups present.

- ThiC, 4-amino-2-methyl-5-hydroxymethylpyrimidine (HMP) synthase ThiC (COG0422; EC 4.1.99.17): PSAL_RS08355 (WP_119838967.1, 598 aa)
  5-amino-1-(5-phospho-beta-D-ribosyl)imidazole + S-adenosyl-L-methionine = 4-amino-2-methyl-5-(phosphooxymethyl)pyrimidine + CO + 5'-deoxyadenosine + formate + L-methionine + 3 H(+)
- ThiD, Hydroxymethylpyrimidine/phosphomethylpyrimidine kinase (COG0351; EC 2.7.1.49;EC 2.7.4.7): PSAL_RS08385 (WP_119838972.1, 277 aa)
  4-amino-5-hydroxymethyl-2-methylpyrimidine + ATP = 4-amino-2-methyl-5-(phosphooxymethyl)pyrimidine + ADP + H(+); 4-amino-2-methyl-5-(phosphooxymethyl)pyrimidine + ATP = 4-amino-2-methyl-5-(diphosphooxymethyl)pyrimidine + ADP
- ThiS, Sulfur carrier protein ThiS (COG2104): PSAL_RS08365 (WP_119838969.1, 65 aa)
- ThiE, Thiamine monophosphate synthase (COG0352; EC 2.5.1.3): PSAL_RS04200 (WP_119840023.1, 206 aa), PSAL_RS08375 (WP_119838971.1, 200 aa)
  (1) 2-[(2R,5Z)-2-carboxy-4-methylthiazol-5(2H)-ylidene]ethyl phosphate + 4-amino-2-methyl-5-(diphosphooxymethyl)pyrimidine + 2 H(+) = thiamine phosphate + CO2 + diphosphate. (2) 2-(2-carboxy-4-methylthiazol-5-yl)ethyl phosphate + 4-amino-2-methyl-5-(diphosphooxymethyl)pyrimidine + 2 H(+) = thiamine phosphate + CO2 + diphosphate. (3) 4-methyl-5-(2-phosphooxyethyl)-thiazole + 4-amino-2-methyl-5-(diphosphooxymethyl)pyrimidine + H(+) = thiamine phosphate + diphosphate
- ThiG, Thiazole synthase ThiGH, ThiG subunit (COG2022; EC 2.8.1.10): PSAL_RS08370 (WP_119838970.1, 252 aa)
  [ThiS sulfur-carrier protein]-C-terminal-Gly-aminoethanethioate + 2-iminoacetate + 1-deoxy-D-xylulose 5-phosphate = [ThiS sulfur-carrier protein]-C-terminal Gly-Gly + 2-[(2R,5Z)-2-carboxy-4-methylthiazol-5(2H)-ylidene]ethyl phosphate + 2 H2O + H(+)
- ThiN, Thiamine pyrophosphokinase (COG1564; EC 2.7.6.2): PSAL_RS01150 (WP_119840598.1, 248 aa)
  thiamine + ATP = thiamine diphosphate + AMP + H(+)
Not found in this genome: ThiI (COG0301), ThiH (COG1060), ThiL (COG0611), ThiM (COG2145), ThiR (COG1992)
